L-kynurenine degradation in Leishmania braziliensis

Class: Amino-acid degradation. Proteins placed by automatic annotation (unreviewed entries).

Sub-pathway: L-alanine and anthranilate from L-kynurenine
Step 1 of 1: kynureninase (EC 3.7.1.3). Genes: KYNU (LBRM_26_2160, A4HF68)
  L-kynurenine + H2O = anthranilate + L-alanine + H(+) [RHEA:16813]
  3-hydroxy-L-kynurenine + H2O = 3-hydroxyanthranilate + L-alanine + H(+) [RHEA:25143]
